Acetyl-CoA biosynthesis in Bifidobacterium mellis

Class: Metabolic intermediate biosynthesis. Proteins placed by automatic annotation (unreviewed entries).

Sub-pathway: acetyl-CoA from acetate
Step 1 of 2: acetate kinase (EC 2.7.2.1). Genes: ackA (JF70_09060, A0A0F4KY37)
  acetate + ATP = acetyl phosphate + ADP [RHEA:11352]
